L-proline degradation into L-glutamate in Haloferax marisrubri

Class: Amino-acid degradation. Proteins placed by automatic annotation (unreviewed entries).

Sub-pathway: L-glutamate from L-proline
Step 1 of 2: proline dehydrogenase (EC 1.5.5.2). Genes: AUR65_012955 (A0A2P4NNI3), AUR65_002515 (A0A2P4NUI2)
  L-proline + a quinone = (S)-1-pyrroline-5-carboxylate + a quinol + H(+) [RHEA:23784]
